A KEGG organism pathway
Organism: Pseudomonas graminis (Prokaryotes > Bacteria > other Gammaproteobacteria > Pseudomonas)
Projected from a reference pathway through KEGG orthologs, so not all of it need apply to this organism.

Genes
FX982_03816: hypothetical protein [K26973]
FX982_03817: hypothetical protein [K26974]

This pathway is Virion - Bacteriophage lambda - Pseudomonas graminis.
KEGG pathway pgg03258
Class: Genetic Information Processing > Information processing in viruses
